Ligilactobacillus salivarius AR612
==================================

Carbohydrate-active enzymes of this genome, by CAZy family (locus or protein name [GenBank protein]).
Taxonomy ID: 1624
Lineage: cellular organisms; Bacteria; Bacillati; Bacillota; Bacilli; Lactobacillales; Lactobacillaceae; Ligilactobacillus
Glycoside Hydrolases (GH) in 19 proteins; GlycosylTransferases (GT) in 39 proteins; Carbohydrate Esterases (CE) in 1 proteins; Carbohydrate-Binding Modules (CBM) in 11 proteins

GH1
  QHF15_09455 [WGT61075.1]
GH2
  QHF15_01655 [WGT60457.1]
GH3
  QHF15_07795 [WGT60008.1]
GH13
  QHF15_08415 [WGT60126.1]
  QHF15_07455 (TreC) [WGT59942.1]
  QHF15_06360 [WGT59735.1]
GH25
  QHF15_03920 [WGT60849.1]
GH25+CBM50+CBM50
  QHF15_03960 [WGT60857.1]
GH32
  QHF15_00375 [WGT60227.1]
GH36
  QHF15_04995 [WGT59483.1]
  QHF15_01685 [WGT60463.1]
GH65
  QHF15_06310 [WGT59727.1]
GH73
  QHF15_07500 [WGT59950.1]
  QHF15_06460 [WGT59755.1]
GH126
  QHF15_05040 [WGT59492.1]
GHnc
  QHF15_03905 [WGT60846.1]
GT2
  QHF15_07755 (fragment) [WGT60000.1]
  QHF15_04885 [WGT59463.1]
  QHF15_00060 [WGT60171.1]
  QHF15_05025 [WGT59489.1]
  QHF15_07595 [WGT59969.1]
  QHF15_03420 [WGT60758.1]
  QHF15_00880 [WGT60324.1]
  QHF15_04495 [WGT59391.1]
  QHF15_07820 [WGT60013.1]
  QHF15_07675 [WGT59984.1]
  QHF15_04880 [WGT59462.1]
  QHF15_07825 [WGT60014.1]
  QHF15_07740 [WGT59997.1]
GT4
  QHF15_01725 [WGT60471.1]
  QHF15_04895 [WGT59465.1]
  QHF15_01720 [WGT60470.1]
  QHF15_07770 [WGT60003.1]
  QHF15_04890 [WGT59464.1]
  QHF15_04900 [WGT59466.1]
  QHF15_04860 [WGT59458.1]
  QHF15_04835 [WGT59453.1]
  QHF15_07775 [WGT60004.1]
  QHF15_04840 [WGT59454.1]
GT5
  QHF15_06370 (GlgA) [WGT59737.1]
GT14
  QHF15_07685 [WGT59986.1]
GT26
  QHF15_06185 [WGT59709.1]
GT28
  QHF15_05180 (MurG) [WGT59519.1]
GT32
  QHF15_03415 [WGT60757.1]
GT35
  QHF15_06365 [WGT59736.1]
GT51
  QHF15_04635 [WGT59416.1]
  QHF15_02290 [WGT60541.1]
GT111
  QHF15_07830 [WGT60015.1]
GT113
  QHF15_07660 [WGT59981.1]
  QHF15_03410 [WGT60756.1]
GT119
  QHF15_03220 [WGT60720.1]
  QHF15_02950 [WGT60668.1]
GT125
  QHF15_07665 [WGT59982.1]
  QHF15_00855 [WGT60319.1]
GTnc
  QHF15_07760 [WGT60001.1]
CE9
  QHF15_07220 (NagA) [WGT59896.1]
CBM34+GH13
  QHF15_00385 [WGT60229.1]
  QHF15_06390 [WGT59741.1]
CBM48+GH13
  QHF15_06385 (GlgB) [WGT59740.1]
CBM50
  QHF15_01645 [WGT60455.1]
  QHF15_05110 [WGT59506.1]
  QHF15_04470 [WGT60956.1]
  QHF15_05100 [WGT59504.1]
  QHF15_06855 [WGT59823.1]
  QHF15_06245 [WGT59714.1]
CBM50+CBM50+CBM50
  QHF15_00525 [WGT60256.1]